One subsystem of EMBL GEMs Sulfitobacter guttiformis KCTC 32187, a genome-scale metabolic model of Sulfitobacter guttiformis KCTC 32187: 7 reactions and 6 genes.
The model file names no subsystems; reactions are grouped by the subsystem or pathway that their identifiers have in BiGG, VMH, KEGG or MetaCyc, so a group may be only a fragment of its pathway.

1. 3  nucleotidase  3  AMP, EC 3.1.3.6
   H2O + 3'-AMP => Adenosine + Phosphate  (cytosol)
   Genes: WP_025063214.1

2. 3  nucleotidase  3  UMP, EC 3.1.3.6
   H2O + 3'-UMP => Phosphate + Uridine  (cytosol)
   Genes: WP_025063214.1

3. 3  nucleotidase  3  cMP, EC 3.1.3.6
   H2O + 3'-cmp => Cytidine + Phosphate  (cytosol)
   Genes: WP_025063214.1

4. 3  nucleotidase  guanosine 3  phosphate, EC 3.1.3.6
   H2O + 3'-GMP => Guanosine + Phosphate  (cytosol)
   Genes: WP_025063214.1

5. Phosphoribosylformylglycinamidine synthase, EC 6.3.5.3
   ATP + N2-Formyl-N1-(5-phospho-D-ribosyl)glycinamide + L-Glutamine + H2O => ADP + 2-(Formamido)-N1-(5-phospho-D-ribosyl)acetamidine + L-Glutamate + 2 H+ + Phosphate  (cytosol)
   Genes: WP_025062242.1 and WP_025062243.1 and WP_025062581.1

6. Phosphoribosylaminoimidazole synthetase, EC 6.3.3.1
   ATP + 2-(Formamido)-N1-(5-phospho-D-ribosyl)acetamidine => ADP + 5-amino-1-(5-phospho-D-ribosyl)imidazole + H+ + Phosphate  (cytosol)
   Genes: WP_025062252.1

7. Uricase, EC 1.7.3.3
   2 H2O + O2 + Urate => Allantoin + CO2 + Hydrogen peroxide  (cytosol)
   Genes: WP_025064267.1

Genes: WP_025063214.1, WP_025062252.1, WP_025062242.1, WP_025062243.1, WP_025062581.1, WP_025064267.1

Subsystem: Nucleotides and nucleic acids